Tricarboxylic acid cycle in Mobiluncus curtisii ATCC 43063

Class: Carbohydrate metabolism. Proteins placed by automatic annotation (unreviewed entries).

Sub-pathway: isocitrate from oxaloacetate
Step 1 of 2: citrate synthase (unknown stereospecificity) (EC 2.3.3.16); citrate (Si)-synthase (EC 2.3.3.1). Genes: gltA (HMPREF0573_10956, D6ZKM6)
  oxaloacetate + acetyl-CoA + H2O = citrate + CoA + H(+) [RHEA:16845]
Step 2 of 2: aconitate hydratase (EC 4.2.1.3). Genes: acnA (HMPREF0573_11770, D6ZHI1)
  citrate = D-threo-isocitrate [RHEA:10336]

Sub-pathway: succinyl-CoA from 2-oxoglutarate (dehydrogenase route)
Step 1 of 1: dihydrolipoyllysine-residue succinyltransferase (EC 2.3.1.61); oxoglutarate dehydrogenase (succinyl-transferring) (EC 1.2.4.2). Genes: sucA (HMPREF0573_10393, D6ZJ13)
  N(6)-[(R)-dihydrolipoyl]-L-lysyl-[protein] + succinyl-CoA = N(6)-[(R)-S(8)-succinyldihydrolipoyl]-L-lysyl-[protein] + CoA [RHEA:15213]
  N(6)-[(R)-lipoyl]-L-lysyl-[protein] + 2-oxoglutarate + H(+) = N(6)-[(R)-S(8)-succinyldihydrolipoyl]-L-lysyl-[protein] + CO2 [RHEA:12188]

Sub-pathway: succinate from succinyl-CoA (ligase route)
Step 1 of 1: succinate--CoA ligase (ADP-forming) (EC 6.2.1.5); succinate--CoA ligase (GDP-forming) (EC 6.2.1.4). Genes: sucD (HMPREF0573_10113, D6ZI83), sucC (HMPREF0573_10114, D6ZI84)
  succinate + ATP + CoA = succinyl-CoA + ADP + phosphate [RHEA:17661]
  GTP + succinate + CoA = succinyl-CoA + GDP + phosphate [RHEA:22120]
